A KEGG organism pathway
Organism: Corynebacterium lactis (Prokaryotes > Bacteria > Actinomycetota > Corynebacterium)
Projected from a reference pathway through KEGG orthologs, so not all of it need apply to this organism.

## Reaction sequence 1 (genes listed for only part of it)
1. Sulfur-carrier protein => Adenylyl-[sulfur-carrier protein]. Reaction R07459. No gene is listed for this step.
2. Adenylyl-[sulfur-carrier protein] => Thiocarboxy-[sulfur-carrier protein]. Reaction R07461. No gene is listed for this step.
3. New starting compound: Glycine => Iminoglycine. Glycine + Oxygen <=> Iminoglycine + Hydrogen peroxide (R07463, EC 1.4.3.19). Catalysed by glycine oxidase: CLAC_10525.
4. 1-Deoxy-D-xylulose 5-phosphate + Iminoglycine + Thiocarboxy-[sulfur-carrier protein] => 2-[(2R,5Z)-2-Carboxy-4-methylthiazol-5(2H)-ylidene]ethyl phosphate. 1-Deoxy-D-xylulose 5-phosphate + Iminoglycine + Thiocarboxy-[sulfur-carrier protein] <=> 2-[(2R,5Z)-2-Carboxy-4-methylthiazol-5(2H)-ylidene]ethyl phosphate + Sulfur-carrier protein + 2 H2O (R10247, EC 2.8.1.10). Catalysed by thiazole synthase: thiG (CLAC_10515).
5. 2-[(2R,5Z)-2-Carboxy-4-methylthiazol-5(2H)-ylidene]ethyl phosphate => 2-(2-Carboxy-4-methylthiazol-5-yl)ethyl phosphate. Reaction R09977. No gene is listed for this step.
6. New starting compound: Aminoimidazole ribotide => 4-Amino-2-methyl-5-(phosphooxymethyl)pyrimidine. Aminoimidazole ribotide + S-Adenosyl-L-methionine <=> 4-Amino-2-methyl-5-(phosphooxymethyl)pyrimidine + 5'-Deoxyadenosine + L-Methionine + Formate + CO (R03472, EC 4.1.99.17). Catalysed by phosphomethylpyrimidine synthase: CLAC_04080.
7. 4-Amino-2-methyl-5-(phosphooxymethyl)pyrimidine => 4-Amino-5-hydroxymethyl-2-methylpyrimidine diphosphate. ATP + 4-Amino-2-methyl-5-(phosphooxymethyl)pyrimidine <=> ADP + 4-Amino-5-hydroxymethyl-2-methylpyrimidine diphosphate (R04509, EC 2.7.4.7). Catalysed by hydroxymethylpyrimidine/phosphomethylpyrimidine kinase: CLAC_06665.
8. 4-Amino-5-hydroxymethyl-2-methylpyrimidine diphosphate + 2-(2-Carboxy-4-methylthiazol-5-yl)ethyl phosphate => Thiamin monophosphate. 4-Amino-5-hydroxymethyl-2-methylpyrimidine diphosphate + 2-(2-Carboxy-4-methylthiazol-5-yl)ethyl phosphate <=> Thiamin monophosphate + Diphosphate + CO2 (R10712, EC 2.5.1.3). Catalysed by thiamine-phosphate pyrophosphorylase: CLAC_10530.
9. Thiamin monophosphate => Thiamin diphosphate. ATP + Thiamin monophosphate <=> ADP + Thiamin diphosphate (R00617, EC 2.7.4.16). Catalysed by thiamine-monophosphate kinase: CLAC_05010.

## Reaction sequence 2 (genes listed for only part of it)
1. 5-(2-Hydroxyethyl)-4-methylthiazole => 4-Methyl-5-(2-phosphooxyethyl)thiazole. Reaction R04448. No gene is listed for this step.
2. New starting compound: 4-Amino-5-hydroxymethyl-2-methylpyrimidine => 4-Amino-2-methyl-5-(phosphooxymethyl)pyrimidine. ATP + 4-Amino-5-hydroxymethyl-2-methylpyrimidine <=> ADP + 4-Amino-2-methyl-5-(phosphooxymethyl)pyrimidine (R03471, EC 2.7.1.49). Catalysed by hydroxymethylpyrimidine/phosphomethylpyrimidine kinase: CLAC_06665.
3. 4-Amino-2-methyl-5-(phosphooxymethyl)pyrimidine => 4-Amino-5-hydroxymethyl-2-methylpyrimidine diphosphate. Reaction R04509 (CLAC_06665), as in step 7 of reaction sequence 1.
4. 4-Amino-5-hydroxymethyl-2-methylpyrimidine diphosphate + 4-Methyl-5-(2-phosphooxyethyl)thiazole => Thiamin monophosphate. 4-Amino-5-hydroxymethyl-2-methylpyrimidine diphosphate + 4-Methyl-5-(2-phosphooxyethyl)thiazole <=> Diphosphate + Thiamin monophosphate (R03223, EC 2.5.1.3). Catalysed by thiamine-phosphate pyrophosphorylase: CLAC_10530.

## Further reactions
  Thiamin monophosphate => Thiamine. Thiamin monophosphate + H2O <=> Thiamine + Orthophosphate (R02135, EC 3.1.3.100). Catalysed by ribosome biogenesis GTPase / thiamine phosphate phosphatase: CLAC_02875.
  Thiamin diphosphate => Thiamin monophosphate. Thiamin diphosphate + H2O <=> Thiamin monophosphate + Orthophosphate (R00615, EC 3.6.1.-). Catalysed by ribosome biogenesis GTPase / thiamine phosphate phosphatase: CLAC_02875.
  Thiamin diphosphate => Thiamin triphosphate. Thiamin diphosphate + ADP <=> Thiamin triphosphate + AMP (R11319, EC 2.7.4.3). Catalysed by adenylate kinase: CLAC_02095.
  [Enzyme]-cysteine + L-Cysteine => [Enzyme]-S-sulfanylcysteine. [Enzyme]-cysteine + L-Cysteine <=> [Enzyme]-S-sulfanylcysteine + L-Alanine (R07460, EC 2.8.1.7). Catalysed by cysteine desulfurase: CLAC_04680.

This pathway is Thiamine metabolism - Corynebacterium lactis.
KEGG pathway clw00730
Class: Metabolism > Metabolism of cofactors and vitamins
